One subsystem of KBase model GCF_000470655.1, a genome-scale metabolic model of Halorhabdus tiamatea SARL4B: 11 reactions and 6 genes.
The model file names no subsystems; reactions are grouped by the subsystem or pathway that their identifiers have in BiGG, VMH, KEGG or MetaCyc, so a group may be only a fragment of its pathway.

1. chorismate:L-glutamine aminotransferase, EC 2.6.1.85
   L-Glutamine + Chorismate <=> L-Glutamate + ADC  (cytosol)
   Genes: HTIA_RS11170 or trpG or pabB

2. 7,8-dihydropteroate:L-glutamate ligase (ADP-forming), EC 6.3.2.12, 6.3.2.17
   ATP + L-Glutamate + Dihydropteroate => ADP + Phosphate + H+ + Dihydrofolate  (cytosol)

3. 4-amino-4-deoxychorismate pyruvate-lyase, EC 4.1.3.38
   ADC => Pyruvate + H+ + ABEE  (cytosol)
   Genes: HTIA_RS11175

4. 2-amino-4-hydroxy-6-hydroxymethyl-7,8-dihydropteridine-diphosphate:4-aminobenzoate 2-amino-4-hydroxydihydropteridine-6-methenyltransferase, EC 2.5.1.15
   ABEE + 2-Amino-4-hydroxy-6-hydroxymethyl-7-8-dihydropteridinediphosphate => PPi + H+ + Dihydropteroate  (cytosol)
   Genes: folP

5. 2-amino-4-hydroxy-6-hydroxymethyl-7,8-dihydropteridine:4-aminobenzoate 2-amino-4-hydroxydihydropteridine-6-methenyltransferase, EC 2.5.1.15
   ABEE + 6-hydroxymethyl dihydropterin <=> H2O + Dihydropteroate  (cytosol)
   Genes: folP

6. GTP 8,9-hydrolase, EC 3.5.4.16
   H2O + GTP => Formamidopyrimidine nucleoside triphosphate  (cytosol)
   Genes: mptA

7. formamidopyrimidine nucleoside triphosphate amidohydrolase, EC 3.5.4.16
   H2O + Formamidopyrimidine nucleoside triphosphate <=> Formate + H+ + 2,5-Diaminopyrimidine nucleoside triphosphate  (cytosol)
   Genes: mptA

8. 2,5-Diaminopyrimidine nucleoside triphosphate mutase, EC 3.5.4.16
   2,5-Diaminopyrimidine nucleoside triphosphate <=> 2,5-Diamino-6-(5'-triphosphoryl-3',4'-trihydroxy-2'-oxopentyl)- amino-4-oxopyrimidine  (cytosol)
   Genes: mptA

9. 2-Amino-4-hydroxy-6-(erythro-1,2,3-trihydroxypropyl) dihydropteridine triphosphate hydrolase, EC 3.5.4.16
   2,5-Diamino-6-(5'-triphosphoryl-3',4'-trihydroxy-2'-oxopentyl)- amino-4-oxopyrimidine => H2O + 7,8-Dihydroneopterin 3'-triphosphate  (cytosol)
   Genes: mptA

10. 2-Amino-4-hydroxy-6-(erythro-1,2,3-trihydroxypropyl) dihydropteridine triphosphate phosphohydrolase (alkaline optimum), EC 3.1.3.1
   3 H2O + 7,8-Dihydroneopterin 3'-triphosphate => 3 Phosphate + 3 H+ + Dihydroneopterin  (cytosol)

11. 2-amino-4-hydroxy-6-(D-erythro-1,2,3-trihydroxypropyl)-7,8-dihydropteridine glycolaldehyde-lyase, EC 4.1.2.25
   Dihydroneopterin => Glycolaldehyde + 6-hydroxymethyl dihydropterin  (cytosol)

Genes: folP, mptA, HTIA_RS11175, HTIA_RS11170, trpG, pabB

Subsystem: Folate biosynthesis